Organism: Phycisphaera mikurensis NBRC 102666. Proteins placed by automatic annotation (unreviewed entries).

Sub-pathway: CMP-3-deoxy-D-manno-octulosonate from 3-deoxy-D-manno-octulosonate and CTP
Step 1 of 1: 3-deoxy-manno-octulosonate cytidylyltransferase (EC 2.7.7.38). Genes: kdsB (PSMK_04380, I0IBF9)
  3-deoxy-alpha-D-manno-oct-2-ulosonate + CTP = CMP-3-deoxy-beta-D-manno-octulosonate + diphosphate [RHEA:23448]

Pathway: CMP-3-deoxy-D-manno-octulosonate biosynthesis (nucleotide-sugar biosynthesis) in Phycisphaera mikurensis NBRC 102666.
